Organism: Methylocaldum marinum S8, genome GCF_003584645.1 (Gammaproteobacteria); 9 of 11 orthologous groups of one pathway present.

- IlvA, Threonine deaminase (COG1171; EC 4.3.1.19): sS8_RS16175 (WP_119630508.1, 509 aa), sS8_RS28350 (WP_170161230.1, 308 aa)
- IlvB, Acetolactate synthase large subunit (COG0028; EC 2.2.1.6): sS8_RS03250 (WP_119628399.1, 576 aa), sS8_RS17045 (WP_119630725.1, 573 aa), sS8_RS21860 (WP_119632951.1, 555 aa)
- IlvH, Acetolactate synthase small subunit (COG0440; EC 2.2.1.6): sS8_RS03255 (WP_119628400.1, 163 aa)
- IlvC, Ketol-acid reductoisomerase (COG0059; EC 1.1.1.86): sS8_RS03270 (WP_119628403.1, 338 aa)
- IlvD, Dihydroxyacid dehydratase (COG0129; EC 4.2.1.9): sS8_RS02715 (WP_119628311.1, 617 aa), sS8_RS20245 (WP_119631346.1, 606 aa)
- LeuA, Isopropylmalate synthase (COG0119; EC 2.3.3.13): sS8_RS03280 (WP_119628405.1, 515 aa), sS8_RS20370 (WP_197716804.1, 571 aa), sS8_RS26705 (WP_119632418.1, 394 aa)
- LeuD, 3-isopropylmalate dehydratase small subunit (COG0066; EC 4.2.1.33): sS8_RS27205 (WP_119632502.1, 213 aa)
- IlvE, Branched-chain amino acid aminotransferase (COG0115; EC 2.6.1.42): sS8_RS16130 (WP_119630499.1, 282 aa), sS8_RS22850 (WP_119632966.1, 280 aa), sS8_RS23985 (WP_119631984.1, 307 aa)
- AspB, Alanine aminotransferase (COG0436; EC 2.6.1.2): sS8_RS02045 (WP_119632571.1, 385 aa), sS8_RS10825 (WP_197716737.1, 390 aa), sS8_RS12970 (WP_119629999.1, 398 aa), sS8_RS13485 (WP_119630082.1, 394 aa), sS8_RS21515 (WP_119631559.1, 394 aa), sS8_RS24825 (WP_119632106.1, 387 aa)
Not found in this genome: LeuC (COG0065), TyrB (COG1448)

Pathway or system: Isoleucine, leucine, valine biosynthesis.
